AGORA2 Ruminococcus faecis ERR1022432: Thiamine metabolism
Organism: Ruminococcus faecis ERR1022432
9 reactions and 21 genes.

- 5-amino-1-(5-phospho-D-ribosyl)imidazole + H2O => 4-Amino-5-hydroxymethyl-2-methylpyrimidine + glycolaldehyde + 0.5 O2 + phosphate in the cytosol. 4-amino-5-hydroxymethyl-2-methylpyrimidine synthetase, encoded by ERR1022432.contigs.RAST.CDS.2016.
- 4-Amino-5-hydroxymethyl-2-methylpyrimidine + ATP => 4-Amino-2-methyl-5-phosphomethylpyrimidine + ADP + H+ in the cytosol. hydroxymethylpyrimidine kinase (ATP) (EC 2.7.1.49), encoded by ERR1022432.contigs.RAST.CDS.2745 or ERR1022432.contigs.RAST.CDS.2346.
- 4-Amino-2-methyl-5-phosphomethylpyrimidine + ATP => 2-Methyl-4-amino-5-hydroxymethylpyrimidine diphosphate + ADP in the cytosol. phosphomethylpyrimidine kinase (EC 2.7.4.7), encoded by ERR1022432.contigs.RAST.CDS.2346 or ERR1022432.contigs.RAST.CDS.2745.
- 2-Methyl-4-amino-5-hydroxymethylpyrimidine diphosphate + 4-Methyl-5-(2-phosphoethyl)-thiazole + H+ => Diphosphate + Thiamin monophosphate in the cytosol. thiamine-phosphate diphosphorylase (EC 2.5.1.3), encoded by ERR1022432.contigs.RAST.CDS.1539 or ERR1022432.contigs.RAST.CDS.7661.
- ATP + Thiamin monophosphate => ADP + Thiamine diphosphate in the cytosol. thiamine-phosphate kinase (EC 2.7.4.16), encoded by ERR1022432.contigs.RAST.CDS.2646.
- 5-amino-1-(5-phospho-D-ribosyl)imidazole + H2O + NAD+ => 4-Amino-2-methyl-5-phosphomethylpyrimidine + 2 Formate + 3 H+ + NADH in the cytosol. 4-amino-2-methyl-5-phosphomethylpyrimidine synthetase, no gene assigned.
- 4-Methyl-5-(2-hydroxyethyl)-thiazole + ATP => 4-Methyl-5-(2-phosphoethyl)-thiazole + ADP + H+ in the cytosol. hydroxyethylthiazole kinase (EC 2.7.1.50), encoded by ERR1022432.contigs.RAST.CDS.1540.
- ATP + L-cysteine + 1-deoxy-D-xylulose 5-phosphate + L-tyrosine => 4-Hydroxy-benzyl alcohol + 4-Methyl-5-(2-phosphoethyl)-thiazole + L-alanine + AMP + CO2 + H2O + H+ + Diphosphate in the cytosol. thiazole phosphate synthesis, encoded by ERR1022432.contigs.RAST.CDS.7534 and ERR1022432.contigs.RAST.CDS.5355 and ERR1022432.contigs.RAST.CDS.5356 and ERR1022432.contigs.RAST.CDS.5357 and unknown gene and (ERR1022432.contigs.RAST.CDS.2996 or ERR1022432.contigs.RAST.CDS.5111 or ERR1022432.contigs.RAST.CDS.7166 or ERR1022432.contigs.RAST.CDS.3573 or ERR1022432.contigs.RAST.CDS.7535 or ERR1022432.contigs.RAST.CDS.6027 or ERR1022432.contigs.RAST.CDS.1443 or ERR1022432.contigs.RAST.CDS.4245).
- ATP + Thiamin => AMP + H+ + Thiamine diphosphate in the cytosol. Thiamin Pyrophosphokinase (Ec 2.7.6.2), encoded by ERR1022432.contigs.RAST.CDS.1476 or ERR1022432.contigs.RAST.CDS.2721.

Genes: ERR1022432.contigs.RAST.CDS.2016, ERR1022432.contigs.RAST.CDS.1540, ERR1022432.contigs.RAST.CDS.2745, ERR1022432.contigs.RAST.CDS.2346, ERR1022432.contigs.RAST.CDS.7534, ERR1022432.contigs.RAST.CDS.5355, ERR1022432.contigs.RAST.CDS.5356, ERR1022432.contigs.RAST.CDS.5357, ERR1022432.contigs.RAST.CDS.2996, ERR1022432.contigs.RAST.CDS.5111, ERR1022432.contigs.RAST.CDS.7166, ERR1022432.contigs.RAST.CDS.3573, ERR1022432.contigs.RAST.CDS.7535, ERR1022432.contigs.RAST.CDS.6027, ERR1022432.contigs.RAST.CDS.1443, ERR1022432.contigs.RAST.CDS.4245, ERR1022432.contigs.RAST.CDS.1476, ERR1022432.contigs.RAST.CDS.2721, ERR1022432.contigs.RAST.CDS.2646, ERR1022432.contigs.RAST.CDS.1539, ERR1022432.contigs.RAST.CDS.7661